Organism: Sus scrofa

Receptors in cell-cell communication lists:
- CSF1R: listed by ConnectomeDB2025; inferred from the human pair; PMID 33841415

Ligand: TREM2